# Carbapenem biosynthesis - Paragemmobacter aquarius
KEGG pathway geh00332
Organism: Paragemmobacter aquarius (Prokaryotes > Bacteria > Alphaproteobacteria > Paragemmobacter)
The steps and any description are KEGG's general ones. This genome's genes are matched to them by orthology.
Class: Metabolism > Biosynthesis of other secondary metabolites

## Reactions
L-Glutamate => L-Glutamyl 5-phosphate. ATP + L-Glutamate <=> ADP + L-Glutamyl 5-phosphate (R00239, EC 2.7.2.11). Catalysed by glutamate 5-kinase: HYN69_06400.
L-Glutamyl 5-phosphate => L-Glutamate 5-semialdehyde. L-Glutamate 5-semialdehyde + Orthophosphate + NADP+ <=> L-Glutamyl 5-phosphate + NADPH + H+ (R03313, EC 1.2.1.41). Catalysed by glutamate-5-semialdehyde dehydrogenase: HYN69_06405.
